Organism: Hydnomerulius pinastri MD-312. Proteins placed by automatic annotation (unreviewed entries).

Other members. Genes: HYDPIDRAFT_28253 (A0A0C9WAD4)

Pathway: xylan degradation (glycan degradation) in Hydnomerulius pinastri MD-312.
